Pathway: Styrene degradation - Deinococcus peraridilitoris
KEGG pathway dpd00643
Organism: Deinococcus peraridilitoris (Prokaryotes > Bacteria > Deinococcota > Deinococcus)
Projected from a reference pathway through KEGG orthologs, so not all of it need apply to this organism.
Only part of this genome's gene assignments is listed here.
Class: Metabolism > Xenobiotics biodegradation and metabolism

## Reactions
- 3-Vinylcatechol => 2-Hydroxy-6-oxoocta-2,4,7-trienoate. 3-Vinylcatechol + Oxygen <=> 2-Hydroxy-6-oxoocta-2,4,7-trienoate (R05404, EC 1.13.11.2). Catalysed by catechol 2,3-dioxygenase: Deipe_1815, Deipe_3516.
